Pathway: Glycosphingolipid biosynthesis - ganglio series - Chelonia mydas (green sea turtle)
KEGG pathway cmy00604
Organism: Chelonia mydas (green sea turtle) (Eukaryotes > Animals > Reptiles > Testudines)
Genes are placed on KEGG's reference pathway by orthology. The organism may not use every step.
Class: Metabolism > Glycan biosynthesis and metabolism

[Glycosphingolipid biosynthesis, ganglio series, LacCer => GT3 (module M00069, complete in this genome)]
1) Lactosylceramide => GM3. CMP-N-acetylneuraminate + Lactosylceramide <=> CMP + GM3 (R05937, EC 2.4.3.9). Catalysed by lactosylceramide alpha-2,3-sialyltransferase (sialyltransferase 9): ST3GAL5 (102933732).
2) GM3 => GD3. CMP-N-acetylneuraminate + GM3 <=> CMP + GD3 (R05940, EC 2.4.3.8). Catalysed by alpha-N-acetylneuraminate alpha-2,8-sialyltransferase (sialyltransferase 8A): ST8SIA1 (102943965).
3) GD3 => GT3. CMP-N-acetylneuraminate + GD3 <=> CMP + GT3 (R05947, EC 2.4.3.8). Catalysed by alpha-N-acetyl-neuraminate alpha-2,8-sialyltransferase (sialyltransferase 8E): ST8SIA5 (102942220); alpha-N-acetylneuraminate alpha-2,8-sialyltransferase (sialyltransferase 8A): ST8SIA1.

[Further reactions]
- Lactosylceramide => GA2. UDP-N-acetyl-D-galactosamine + Lactosylceramide <=> UDP + GA2 (R05938, EC 2.4.1.92). Catalysed by (N-Acetylneuraminyl)-galactosylglucosylceramide N-acetylgalactosaminyltransferase: B4GALNT1 (102936553).
- GA2 => Asialo-GM1. UDP-D-galactose + GA2 <=> UDP + Asialo-GM1 (R05956, EC 2.4.1.62). Catalysed by ganglioside galactosyltransferase: B3GALT4 (114021730).
- Asialo-GM1 => GM1b. CMP-N-acetylneuraminate + Asialo-GM1 <=> CMP + GM1b (R05957, EC 2.4.3.2). Catalysed by beta-galactoside alpha-2,3-sialyltransferase (sialyltransferase 4A): ST3GAL1 (102942769); beta-galactoside alpha-2,3-sialyltransferase (sialyltransferase 4B): ST3GAL2 (102941283).
- GM1b => GD1c. CMP-N-acetylneuraminate + GM1b <=> CMP + GD1c (R05958). Catalysed by alpha-N-acetyl-neuraminate alpha-2,8-sialyltransferase (sialyltransferase 8E): ST8SIA5.
- GM1b => GD1a. CMP-N-acetylneuraminate + GM1b <=> CMP + GD1a (R05959, EC 2.4.3.7). Catalysed by N-acetylgalactosaminide alpha-2,6-sialyltransferase (sialyltransferase 7C): ST6GALNAC3 (102940238); N-acetylgalactosaminide alpha-2,6-sialyltransferase (sialyltransferase 7D): ST6GALNAC4 (102932867); N-acetylgalactosaminide alpha-2,6-sialyltransferase (sialyltransferase 7E): ST6GALNAC5 (102940453); N-acetylgalactosaminide alpha-2,6-sialyltransferase (sialyltransferase 7F): ST6GALNAC6 (102933094).
- GM3 => GM2. UDP-N-acetyl-D-galactosamine + GM3 <=> UDP + GM2 (R05939, EC 2.4.1.92). Catalysed by (N-Acetylneuraminyl)-galactosylglucosylceramide N-acetylgalactosaminyltransferase: B4GALNT1.
- GM2 => GM1. UDP-D-galactose + GM2 <=> UDP + GM1 (R05941, EC 2.4.1.62). Catalysed by ganglioside galactosyltransferase: B3GALT4.
- GM1 => GD1a. CMP-N-acetylneuraminate + GM1 <=> CMP + GD1a (R05942, EC 2.4.3.2). Catalysed by beta-galactoside alpha-2,3-sialyltransferase (sialyltransferase 4A): ST3GAL1; beta-galactoside alpha-2,3-sialyltransferase (sialyltransferase 4B): ST3GAL2.
- GD1a => GT1a. CMP-N-acetylneuraminate + GD1a <=> CMP + GT1a (R05943, EC 2.4.3.-). Catalysed by alpha-N-acetyl-neuraminate alpha-2,8-sialyltransferase (sialyltransferase 8E): ST8SIA5.
- GD1a => GT1aalpha. CMP-N-acetylneuraminate + GD1a <=> CMP + GT1aalpha (R05945). Catalysed by N-acetylgalactosaminide alpha-2,6-sialyltransferase (sialyltransferase 7F): ST6GALNAC6.
- GM1 => GM2. GM1 + H2O <=> GM2 + D-Galactose (R06010, EC 3.2.1.23). Catalysed by beta-galactosidase: GLB1 (102945910).
- GM2 => GM3. GM2 + H2O <=> GM3 + N-Acetyl-D-galactosamine (R06004, EC 3.2.1.52). Catalysed by hexosaminidase: HEXB (102931544), HEXA (102945481).
- GD3 => GD2. UDP-N-acetyl-D-galactosamine + GD3 <=> UDP + GD2 (R05946, EC 2.4.1.92). Catalysed by (N-Acetylneuraminyl)-galactosylglucosylceramide N-acetylgalactosaminyltransferase: B4GALNT1.
- GD2 => GD1b. UDP-D-galactose + GD2 <=> UDP + GD1b (R05948, EC 2.4.1.62). Catalysed by ganglioside galactosyltransferase: B3GALT4.
- GD1b => GT1b. CMP-N-acetylneuraminate + GD1b <=> CMP + GT1b (R05949, EC 2.4.3.2). Catalysed by beta-galactoside alpha-2,3-sialyltransferase (sialyltransferase 4A): ST3GAL1; beta-galactoside alpha-2,3-sialyltransferase (sialyltransferase 4B): ST3GAL2.
- GT1b => GQ1b. CMP-N-acetylneuraminate + GT1b <=> CMP + GQ1b (R05950, EC 2.4.99.-). Catalysed by alpha-N-acetyl-neuraminate alpha-2,8-sialyltransferase (sialyltransferase 8E): ST8SIA5.
- GT1b => GQ1balpha. CMP-N-acetylneuraminate + GT1b <=> CMP + GQ1balpha (R05951). Catalysed by N-acetylgalactosaminide alpha-2,6-sialyltransferase (sialyltransferase 7F): ST6GALNAC6.
- GT3 => GT2. UDP-N-acetyl-D-galactosamine + GT3 <=> UDP + GT2 (R05952, EC 2.4.1.92). Catalysed by (N-Acetylneuraminyl)-galactosylglucosylceramide N-acetylgalactosaminyltransferase: B4GALNT1.
- GT2 => GT1c. UDP-D-galactose + GT2 <=> UDP + GT1c (R05953, EC 2.4.1.62). Catalysed by ganglioside galactosyltransferase: B3GALT4.

[Other genes on the map]
- SLC33A1 (102943659): acetyl-coenzyme A transporter 1 [K03372; EC 2.3.1.-]

[Modules complete in this genome]
- Glycosphingolipid biosynthesis, ganglio series, LacCer => GT3 (M00069)
